EMBL GEMs Brucella melitensis bv 1 str 16M: Butanoate metabolism
Organism: Brucella melitensis bv 1 str 16M
3 reactions and 3 genes.
The model file names no subsystems; reactions are grouped by the subsystem or pathway that their identifiers have in BiGG, VMH, KEGG or MetaCyc, so a group may be only a fragment of its pathway.

1. Acetoin dehydrogenase (ACTD), EC 1.1.1.303
   Nicotinamide adenine dinucleotide + R Acetoin -> H+ + Nicotinamide adenine dinucleotide - reduced + Diacetyl  (cytosol)
   Genes: WP_004687586.1

2. Acetoin dehydrogenase (ACTDa)
   Nicotinamide adenine dinucleotide phosphate + R Acetoin -> H+ + Nicotinamide adenine dinucleotide phosphate - reduced + Diacetyl  (cytosol)
   Genes: WP_004687586.1

3. HCO3 equilibration reaction (HCO3E), EC 4.2.1.1
   CO2 + H2O <-> H+ + Bicarbonate  (cytosol)
   Genes: WP_002964906.1 or WP_004682124.1 (can also be spontaneous)

Genes: WP_004687586.1, WP_002964906.1, WP_004682124.1